Bacterial secretion system - Picrophilus oshimae
KEGG pathway pto03070
Organism: Picrophilus oshimae (Prokaryotes > Archaea > Thermoplasmatota > Picrophilus)
Projected from a reference pathway through KEGG orthologs, so not all of it need apply to this organism.
Class: Environmental Information Processing > Membrane transport

Genes
* PTO0663: protein translocase subunit SecY [K03076]
* PTO1516: signal recognition particle receptor FtsY [K03110]
* PTO0895: signal recognition particle protein Srp54 [K03106; EC 3.6.5.4]
* PTO1132: Sec-independent protein translocase protein TatA [K03116]
* PTO1131: Sec-independent protein translocase protein TatC [K03118]
